Enterococcus hirae EG2361

Carbohydrate-active enzymes of this genome, by CAZy family (locus or protein name [GenBank protein]).
Taxonomy ID: 1354
Lineage: cellular organisms; Bacteria; Bacillati; Bacillota; Bacilli; Lactobacillales; Enterococcaceae; Enterococcus
Glycoside Hydrolases (GH) in 57 proteins; GlycosylTransferases (GT) in 29 proteins; Polysaccharide Lyases (PL) in 1 proteins; Carbohydrate Esterases (CE) in 1 proteins; Auxiliary Activitys (AA) in 3 proteins; Carbohydrate-Binding Modules (CBM) in 16 proteins

GH1 (13): ACSX0U_11625 [XYH76961.1]; ACSX0U_05715 [XYH75857.1]; ACSX0U_12775 [XYH77433.1]; ACSX0U_03175 [XYH75390.1]; ACSX0U_07515 [XYH76194.1]; ACSX0U_10145 [XYH76688.1]; ACSX0U_07760 [XYH76239.1]; ACSX0U_13505 [XYH77290.1]; ACSX0U_12295 [XYH77086.1]; ACSX0U_03110 [XYH75377.1]; ACSX0U_09740 [XYH76610.1]; ACSX0U_09710 (LacG) [XYH76605.1]; ACSX0U_05125 [XYH75744.1]
GH2 (1): ACSX0U_07825 [XYH76250.1]
GH3 (2): ACSX0U_07775 [XYH76241.1]; ACSX0U_08165 [XYH76317.1]
GH4 (1): ACSX0U_10150 [XYH76689.1]
GH13 (3): ACSX0U_01510 (TreC) [XYH75077.1]; ACSX0U_06995 [XYH76096.1]; ACSX0U_12510 [XYH77125.1]
GH18+CBM12 (2): ACSX0U_04580 [XYH75658.1]; ACSX0U_11385 [XYH76914.1]
GH20 (2): ACSX0U_08155 [XYH76315.1]; ACSX0U_05685 [XYH75852.1]
GH23 (2): ACSX0U_05280 [XYH75775.1]; ACSX0U_13690 [XYH77323.1]
GH25 (1): ACSX0U_04435 [XYH75631.1]
GH25+CBM50+CBM50 (3): ACSX0U_02430 [XYH75249.1]; ACSX0U_04025 [XYH75552.1]; ACSX0U_08575 [XYH76396.1]
GH29 (4): ACSX0U_02035 [XYH75175.1]; ACSX0U_08160 [XYH76316.1]; ACSX0U_05675 [XYH75850.1]; ACSX0U_05695 [XYH75854.1]
GH32 (1): ACSX0U_05405 [XYH75797.1]
GH35 (1): ACSX0U_03005 [XYH75356.1]
GH36 (1): ACSX0U_07830 [XYH76251.1]
GH38 (2): ACSX0U_12250 [XYH77078.1]; ACSX0U_08170 [XYH76318.1]
GH65 (1): ACSX0U_01360 [XYH75049.1]
GH73 (3): ACSX0U_05945 [XYH75900.1]; ACSX0U_01485 [XYH75072.1]; ACSX0U_14215 [XYH77547.1]
GH73+CBM50 (1): ACSX0U_06550 [XYH76012.1]
GH73+CBM50+CBM50+CBM50+CBM50+CBM50+CBM50 (1): ACSX0U_12835 [XYH77186.1]
GH78 (1): ACSX0U_01740 [XYH75118.1]
GH85+CBM32 (1): ACSX0U_10960 [XYH76839.1]
GH92 (1): ACSX0U_12265 [XYH77430.1]
GH123 (1): ACSX0U_07750 [XYH76237.1]
GH125 (1): ACSX0U_12255 [XYH77079.1]
GH170 (4): ACSX0U_06475 [XYH75997.1]; ACSX0U_07530 [XYH76197.1]; ACSX0U_03325 [XYH75420.1]; ACSX0U_03130 [XYH75381.1]
GHnc (2): ACSX0U_02675 [XYH75295.1]; ACSX0U_09005 [XYH76475.1]
GT2 (12): ACSX0U_08555 [XYH76393.1]; ACSX0U_04465 [XYH75637.1]; ACSX0U_12375 [XYH77099.1]; ACSX0U_04425 [XYH75629.1]; ACSX0U_02795 [XYH75317.1]; ACSX0U_04355 [XYH75615.1]; ACSX0U_12390 [XYH77102.1]; ACSX0U_12395 [XYH77103.1]; ACSX0U_04365 [XYH75617.1]; ACSX0U_08395 [XYH76362.1]; ACSX0U_01075 [XYH74996.1]; ACSX0U_04450 [XYH75634.1]
GT2+GT2 (1): ACSX0U_04415 [XYH75627.1]
GT4 (5): ACSX0U_01085 [XYH74998.1]; ACSX0U_10015 [XYH76662.1]; ACSX0U_04675 [XYH75676.1]; ACSX0U_04670 [XYH75675.1]; ACSX0U_01065 [XYH74994.1]
GT8 (2): ACSX0U_07450 [XYH76182.1]; ACSX0U_07455 [XYH76183.1]
GT28 (1): ACSX0U_04190 (MurG) [XYH75584.1]
GT51 (3): ACSX0U_10190 [XYH76697.1]; ACSX0U_06590 [XYH76019.1]; ACSX0U_12235 [XYH77075.1]
GT119 (4): ACSX0U_02820 [XYH75321.1]; ACSX0U_05225 [XYH75764.1]; ACSX0U_07340 [XYH76160.1]; ACSX0U_06110 [XYH75930.1]
GTnc (1): ACSX0U_04360 [XYH75616.1]
CE9 (1): ACSX0U_05855 (NagA) [XYH75882.1]
AA10 (3): ACSX0U_11395 [XYH76916.1]; ACSX0U_04585 [XYH75659.1]; ACSX0U_11400 [XYH76917.1]
CBM5 (1): ACSX0U_10985 [XYH76844.1]
CBM16 (1): ACSX0U_08000 [XYH76284.1]
CBM32+PL8 (1): ACSX0U_04630 [XYH75668.1]
CBM34+GH13 (1): ACSX0U_07220 [XYH76138.1]
CBM50 (4): ACSX0U_11870 [XYH77009.1]; ACSX0U_06260 [XYH75956.1]; ACSX0U_05380 [XYH75793.1]; ACSX0U_05825 [XYH75877.1]